Pathway: Peroxisome - Photobacterium damselae subsp. damselae
KEGG pathway pds04146
Organism: Photobacterium damselae subsp. damselae (Prokaryotes > Bacteria > other Gammaproteobacteria > Photobacterium)
Derived from the reference map by orthology, which does not show that the pathway is active here.
Class: Cellular Processes > Transport and catabolism

Peroxisomes are essential organelles that play a key role in redox signalling and lipid homeostasis. They contribute to many crucial metabolic processes such as fatty acid oxidation, biosynthesis of ether lipids and free radical detoxification. The biogenesis of peroxisomes starts with the early peroxins PEX3, PEX16 and PEX19 and proceeds via several steps. The import of membrane proteins into peroxisomes needs PEX19 for recognition, targeting and insertion via docking at PEX3. Matrix proteins in the cytosol are recognized by peroxisomal targeting signals (PTS) and transported to the docking complex at the peroxisomal membrane. Peroxisomes' deficiencies lead to severe and often fatal inherited peroxisomal disorders (PD). PDs are usually classified in two groups. The first group is disorders of peroxisome biogenesis which include Zellweger syndrome, and the second group is single peroxisomal enzyme deficiencies.

Genes
CAY62_01315: long-chain fatty acid--CoA ligase [K01897; EC 6.2.1.3]
CAY62_04255: long-chain-fatty-acid--CoA ligase [K01897; EC 6.2.1.3]
CAY62_08610: long-chain-fatty-acid--CoA ligase [K01897; EC 6.2.1.3]
CAY62_15025: AMP-dependent synthetase [K01897; EC 6.2.1.3]
CAY62_00475: NADH pyrophosphatase [K03426; EC 3.6.1.22]
CAY62_12690: alanine--glyoxylate aminotransferase [K00830; EC 2.6.1.44, 2.6.1.45, 2.6.1.51]
CAY62_09140: isocitrate dehydrogenase (NADP(+)) [K00031; EC 1.1.1.42]
CAY62_18555: superoxide dismutase [K04565; EC 1.15.1.1]
CAY62_09365: superoxide dismutase [Fe] [K04564; EC 1.15.1.1]
